# presequence pathway of mitochondrial protein import

Organism: Pan paniscus
Source: Rat Genome Database Pathway Ontology annotations
Evidence codes: ISO sequence orthology

A classical pathway of mitochondrial protein import that delivers matrix resident and some of the inner membrane proteins. The precursor proteins are synthesized with an amino terminal peptide extension - the presequence. Translocase complexes, chaperones and processing enzymes cooperate in the process.

Genes annotated directly (24):
- TIMM23 (translocase of inner mitochondrial membrane 23): ISO PMID:25542066
- ROMO1 (reactive oxygen species modulator 1): ISO PMID:25542066
- PAM16 (presequence translocase associated motor 16): ISO PMID:25542066
- TIMM21 (translocase of inner mitochondrial membrane 21): ISO PMID:25542066
- TOMM20 (translocase of outer mitochondrial membrane 20): ISO PMID:25542066
- PMPCA (peptidase, mitochondrial processing subunit alpha): ISO PMID:22172993
- TIMM17A (translocase of inner mitochondrial membrane 17A): ISO PMID:25542066
- TOMM6 (translocase of outer mitochondrial membrane 6): ISO PMID:25542066
- IMMP2L (inner mitochondrial membrane peptidase subunit 2): ISO PMID:22172993
- HSPA9 (heat shock protein family A (Hsp70) member 9): ISO PMID:25542066
- GRPEL1 (GrpE like 1, mitochondrial): ISO PMID:25542066
- TOMM70 (translocase of outer mitochondrial membrane 70): ISO PMID:25542066
- XPNPEP3 (X-prolyl aminopeptidase 3): ISO PMID:22172993
- TOMM7 (translocase of outer mitochondrial membrane 7): ISO PMID:25542066
- TOMM22 (translocase of outer mitochondrial membrane 22): ISO PMID:25542066
- TIMM50 (translocase of inner mitochondrial membrane 50): ISO PMID:25542066
- TOMM40 (translocase of outer mitochondrial membrane 40): ISO PMID:25542066
- TIMM44 (translocase of inner mitochondrial membrane 44): ISO PMID:25542066
- IMMP1L (inner mitochondrial membrane peptidase subunit 1): ISO PMID:22172993
- DNAJC19 (DnaJ heat shock protein family (Hsp40) member C19): ISO PMID:25542066
- GRPEL2 (GrpE like 2, mitochondrial): ISO PMID:25542066
- TOMM5 (translocase of outer mitochondrial membrane 5): ISO PMID:25542066
- PMPCB (peptidase, mitochondrial processing subunit beta): ISO PMID:22172993
- MIPEP (mitochondrial intermediate peptidase): ISO PMID:22172993

Identifier: PW:0002137
Parent terms: is a mitochondrial protein import pathway
